# Plekha8
Organism: Mus musculus (translated from human by orthology)
Evidence: text mining, prediction, high-throughput screens or automatic expansion of pathway diagrams; not curated as such by hand
Identifier: Q80W71
Protein name: Pleckstrin homology domain-containing family A member 8

Text-mined or predicted regulation:
1. Hif1a (Hypoxia-inducible factor 1-alpha) regulates transcription of Plekha8 [HTRIdb, PAZAR, DoRothEA confidence D; PMID 19828020]
2. Transcription factors without a cited paper, each regulates transcription of Plekha8: Cebpa, Ctcf, E2f1, E2f4, Egr1, Esr1, Ets1, Fos, Hnf4a, Mitf, Runx1, Stat1, Tfap2c [PAZAR, DoRothEA confidence D]; Foxa1 [HOCOMOCO, PAZAR, DoRothEA confidence C]; Lef1 [ReMap, DoRothEA confidence D]